# Lysine biosynthesis - Ornithorhynchus anatinus (platypus)
KEGG pathway oaa00300
Organism: Ornithorhynchus anatinus (platypus) (Eukaryotes > Animals > Mammals > Monotremata)
Derived from the reference map by orthology, which does not show that the pathway is active here.
Class: Metabolism > Amino acid metabolism

Reactions:
* 2-Oxoadipate <=> L-2-Aminoadipate. L-2-Aminoadipate + 2-Oxoglutarate <=> 2-Oxoadipate + L-Glutamate (R01939, EC 2.6.1.39). Catalysed by kynurenine/2-aminoadipate aminotransferase: AADAT (100076580).

Other genes on the map:
* ACO1 (100076717): aconitase 1, soluble [K01681; EC 4.2.1.3]
* ACO2 (100086732): aconitate hydratase [K01681; EC 4.2.1.3]
* ALDH7A1 (100074256): aldehyde dehydrogenase 7 family, member A1 [K14085; EC 1.2.1.31, 1.2.1.8, 1.2.1.3]
